RNA biosynthesis > RNA polymerase II-dependent transcription > transcription initiation > TFIIh basal transcription factor complex
Oryza sativa ssp. indica, MapMan bin assignment (PLAZA 5.0)

Identifier: 15.3.3.5
Parent bin: RNA biosynthesis > RNA polymerase II-dependent transcription > transcription initiation
Child terms with annotated genes: RNA biosynthesis > RNA polymerase II-dependent transcription > transcription initiation > TFIIh basal transcription factor complex > core module (8); RNA biosynthesis > RNA polymerase II-dependent transcription > transcription initiation > TFIIh basal transcription factor complex > CAK kinase module (4)

RNA biosynthesis > RNA polymerase II-dependent transcription > transcription initiation > TFIIh basal transcription factor complex > core module (8):
- OsR498G0509724600.01
- OsR498G0714614400.01
- OsR498G0509580700.01
- OsR498G0202880000.01
- OsR498G0408870000.01
- OsR498G0101801900.01
- OsR498G0409500700.01
- OsR498G0815824200.01

RNA biosynthesis > RNA polymerase II-dependent transcription > transcription initiation > TFIIh basal transcription factor complex > CAK kinase module (4):
OsR498G0307009500.01, OsR498G0510773500.01, OsR498G0611697700.01, OsR498G1120126200.01
